A KEGG organism pathway
Organism: Chlamydomonas reinhardtii (Eukaryotes > Plants > Green algae > Chlorophyceae)
The steps and any description are KEGG's general ones. This genome's genes are matched to them by orthology.
Only part of this genome's gene assignments is listed here.

## Reaction sequence 1
1) L-Glutamate => L-Glutamyl-tRNA(Glu). tRNA(Glu) + L-Glutamate + ATP <=> L-Glutamyl-tRNA(Glu) + Diphosphate + AMP (R05578, EC 6.1.1.17). Catalysed by glutamyl-tRNA synthetase: CHLRE_07g313700v5, CHLRE_11g467547v5.
2) L-Glutamyl-tRNA(Glu) => (S)-4-Amino-5-oxopentanoate. L-Glutamyl-tRNA(Glu) + NADPH + H+ <=> (S)-4-Amino-5-oxopentanoate + tRNA(Glu) + NADP+ (R04109, EC 1.2.1.70). Catalysed by glutamyl-tRNA reductase: CHLRE_07g342150v5.
3) (S)-4-Amino-5-oxopentanoate => 5-Aminolevulinate. 5-Aminolevulinate <=> (S)-4-Amino-5-oxopentanoate (R02272, EC 5.4.3.8). Catalysed by glutamate-1-semialdehyde 2,1-aminomutase: CHLRE_03g158000v5.
4) 5-Aminolevulinate => Porphobilinogen. 2 5-Aminolevulinate <=> Porphobilinogen + 2 H2O (R00036, EC 4.2.1.24). Catalysed by porphobilinogen synthase: CHLRE_02g091050v5.
5) Porphobilinogen => Hydroxymethylbilane. 4 Porphobilinogen + H2O <=> Hydroxymethylbilane + 4 Ammonia (R00084, EC 2.5.1.61). Catalysed by hydroxymethylbilane synthase: CHLRE_02g113850v5, CHLRE_16g663900v5.
6) Hydroxymethylbilane => Uroporphyrinogen III. Hydroxymethylbilane <=> Uroporphyrinogen III + H2O (R03165, EC 4.2.1.75). Catalysed by uroporphyrinogen-III synthase: CHLRE_09g409100v5.
7) Uroporphyrinogen III => Coproporphyrinogen III. Uroporphyrinogen III <=> Coproporphyrinogen III + 4 CO2 (R03197, EC 4.1.1.37). Catalysed by uroporphyrinogen decarboxylase: CHLRE_02g076300v5, CHLRE_11g467700v5.
8) Coproporphyrinogen III => Protoporphyrinogen IX. Coproporphyrinogen III + Oxygen <=> Protoporphyrinogen IX + 2 CO2 + 2 H2O (R03220, EC 1.3.3.3). Catalysed by coproporphyrinogen III oxidase: CHLRE_02g085450v5, CHLRE_02g092600v5.
9) Protoporphyrinogen IX => Protoporphyrin. Protoporphyrinogen IX + 3 Oxygen <=> Protoporphyrin + 3 Hydrogen peroxide (R03222, EC 1.3.3.4). Catalysed by protoporphyrinogen/coproporphyrinogen III oxidase: CHLRE_09g396300v5.
10) Protoporphyrin => Heme. Protoporphyrin + Fe2+ <=> Heme + 2 H+ (R00310, EC 4.98.1.1). Catalysed by protoporphyrin/coproporphyrin ferrochelatase: CHLRE_07g339750v5.

## Reaction sequence 2 (genes listed for only part of it)
1) L-Glutamyl-tRNA(Glu) => (S)-4-Amino-5-oxopentanoate. Reaction R04109 (CHLRE_07g342150v5), as in step 2 of reaction sequence 1.
2) (S)-4-Amino-5-oxopentanoate => 5-Aminolevulinate. Reaction R02272 (CHLRE_03g158000v5), as in step 3 of reaction sequence 1.
3) 5-Aminolevulinate => Porphobilinogen. Reaction R00036 (CHLRE_02g091050v5), as in step 4 of reaction sequence 1.
4) Porphobilinogen => Hydroxymethylbilane. Reaction R00084 (CHLRE_02g113850v5, CHLRE_16g663900v5), as in step 5 of reaction sequence 1.
5) Hydroxymethylbilane => Uroporphyrinogen III. Reaction R03165 (CHLRE_09g409100v5), as in step 6 of reaction sequence 1.
6) Uroporphyrinogen III => Coproporphyrinogen III. Reaction R03197 (CHLRE_02g076300v5, CHLRE_11g467700v5), as in step 7 of reaction sequence 1.
7) Coproporphyrinogen III => Coproporphyrin III. Coproporphyrinogen III + 3 Oxygen <=> Coproporphyrin III + 3 Hydrogen peroxide (R04178, EC 1.3.3.15). Catalysed by protoporphyrinogen/coproporphyrinogen III oxidase: CHLRE_09g396300v5.
8) Coproporphyrin III => Fe-coproporphyrin III. Fe-coproporphyrin III + 2 H+ <=> Coproporphyrin III + Fe2+ (R11329, EC 4.99.1.9). Catalysed by protoporphyrin/coproporphyrin ferrochelatase: CHLRE_07g339750v5.
9) Fe-coproporphyrin III => Heme. Reaction R11522.

## Reaction sequence 3 (genes listed for only part of it)
1) L-Glutamyl-tRNA(Glu) => (S)-4-Amino-5-oxopentanoate. Reaction R04109 (CHLRE_07g342150v5), as in step 2 of reaction sequence 1.
2) (S)-4-Amino-5-oxopentanoate => 5-Aminolevulinate. Reaction R02272 (CHLRE_03g158000v5), as in step 3 of reaction sequence 1.
3) 5-Aminolevulinate => Porphobilinogen. Reaction R00036 (CHLRE_02g091050v5), as in step 4 of reaction sequence 1.
4) Porphobilinogen => Hydroxymethylbilane. Reaction R00084 (CHLRE_02g113850v5, CHLRE_16g663900v5), as in step 5 of reaction sequence 1.
5) Hydroxymethylbilane => Uroporphyrinogen III. Reaction R03165 (CHLRE_09g409100v5), as in step 6 of reaction sequence 1.
6) Uroporphyrinogen III => Precorrin 2. 2 S-Adenosyl-L-methionine + Uroporphyrinogen III <=> 2 S-Adenosyl-L-homocysteine + Precorrin 2 (R03194, EC 2.1.1.107). Catalysed by uroporphyrin-III C-methyltransferase: CHLRE_09g396401v5.
7) Precorrin 2 => Sirohydrochlorin. Reaction R03947.
8) Sirohydrochlorin => Siroheme. Siroheme + 2 H+ <=> Fe2+ + Sirohydrochlorin (R02864, EC 4.99.1.4). Catalysed by sirohydrochlorin ferrochelatase: CHLRE_04g214100v5.

## Further reactions
Cob(II)yrinate a,c diamide => Adenosyl cobyrinate a,c diamide. 2 ATP + 2 Cob(II)yrinate a,c diamide + [Reduced NADPH---hemoprotein reductase] <=> 2 Triphosphate + 2 Adenosyl cobyrinate a,c diamide + [Oxidized NADPH---hemoprotein reductase] (R12184, EC 2.5.1.17). Catalysed by cob(I)alamin adenosyltransferase: CHLRE_01g005850v5.
Cob(I)yrinate a,c diamide => Adenosyl cobyrinate a,c diamide. Cob(I)yrinate a,c diamide + ATP <=> Adenosyl cobyrinate a,c diamide + Triphosphate (R05220, EC 2.5.1.17). Catalysed by cob(I)alamin adenosyltransferase: CHLRE_01g005850v5.
Uroporphyrinogen I => Coproporphyrinogen I. Uroporphyrinogen I <=> Coproporphyrinogen I + 4 CO2 (R04972, EC 4.1.1.37). Catalysed by uroporphyrinogen decarboxylase: CHLRE_02g076300v5, CHLRE_11g467700v5.
Protoporphyrin => Magnesium protoporphyrin. ATP + Protoporphyrin + Magnesium cation + H2O <=> ADP + Orthophosphate + Magnesium protoporphyrin + 2 H+ (R03877, EC 6.6.1.1). Catalysed by magnesium chelatase subunit H: CHLRE_07g325500v5, CHLRE_11g477625v5; magnesium chelatase subunit D: CHLRE_05g242000v5; magnesium chelatase subunit I: CHLRE_06g306300v5, CHLRE_12g510800v5.
Magnesium protoporphyrin => Magnesium protoporphyrin monomethyl ester. S-Adenosyl-L-methionine + Magnesium protoporphyrin <=> S-Adenosyl-L-homocysteine + Magnesium protoporphyrin monomethyl ester (R04237, EC 2.1.1.11). Catalysed by magnesium-protoporphyrin O-methyltransferase: CHLRE_12g498550v5.
Magnesium protoporphyrin monomethyl ester => 13(1)-Hydroxy-magnesium-protoporphyrin IX 13-monomethyl ester. Magnesium protoporphyrin monomethyl ester + NADPH + H+ + Oxygen <=> 13(1)-Hydroxy-magnesium-protoporphyrin IX 13-monomethyl ester + NADP+ + H2O (R06265, EC 1.14.13.81). Catalysed by magnesium-protoporphyrin IX monomethyl ester (oxidative) cyclase: CHLRE_07g346050v5, CHLRE_12g510050v5.
13(1)-Hydroxy-magnesium-protoporphyrin IX 13-monomethyl ester => 13(1)-Oxo-magnesium-protoporphyrin IX 13-monomethyl ester. 13(1)-Hydroxy-magnesium-protoporphyrin IX 13-monomethyl ester + NADPH + H+ + Oxygen <=> 13(1)-Oxo-magnesium-protoporphyrin IX 13-monomethyl ester + NADP+ + 2 H2O (R06266, EC 1.14.13.81). Catalysed by magnesium-protoporphyrin IX monomethyl ester (oxidative) cyclase: CHLRE_07g346050v5, CHLRE_12g510050v5.
13(1)-Oxo-magnesium-protoporphyrin IX 13-monomethyl ester => Divinylprotochlorophyllide. 13(1)-Oxo-magnesium-protoporphyrin IX 13-monomethyl ester + NADPH + H+ + Oxygen <=> Divinylprotochlorophyllide + NADP+ + 2 H2O (R06267, EC 1.14.13.81). Catalysed by magnesium-protoporphyrin IX monomethyl ester (oxidative) cyclase: CHLRE_07g346050v5, CHLRE_12g510050v5.
Protochlorophyllide => Chlorophyllide. Chlorophyllide + NADP+ <=> Protochlorophyllide + NADPH + H+ (R03845, EC 1.3.1.33). Catalysed by protochlorophyllide reductase: CHLRE_01g015350v5.
Chlorophyllide => Chlorophyll a. Chlorophyllide + Phytyl diphosphate <=> Chlorophyll a + Diphosphate (R06284, EC 2.5.1.62). Catalysed by chlorophyll/bacteriochlorophyll a synthase: CHLRE_06g294750v5.
Chlorophyllide => 7(1)-Hydroxychlorophyllide a. Chlorophyllide + Oxygen + NADPH + H+ <=> 7(1)-Hydroxychlorophyllide a + H2O + NADP+ (R08203, EC 1.14.13.122). Catalysed by chlorophyllide a oxygenase: CHLRE_01g043350v5.
7(1)-Hydroxychlorophyllide a => Chlorophyllide b. 7(1)-Hydroxychlorophyllide a + Oxygen + NADPH + H+ <=> Chlorophyllide b + 2 H2O + NADP+ (R08204, EC 1.14.13.122). Catalysed by chlorophyllide a oxygenase: CHLRE_01g043350v5.
Chlorophyllide b => 7(1)-Hydroxychlorophyllide a. 7(1)-Hydroxychlorophyllide a + NAD+ <=> Chlorophyllide b + NADH + H+ (R08914, EC 1.1.1.294). Catalysed by chlorophyll(ide) b reductase: CHLRE_12g517700v5, CHLRE_14g608800v5.
Bacteriochlorophyllide b => Geranylgeranyl bacteriochlorophyllide b. Bacteriochlorophyllide b + Geranylgeranyl diphosphate <=> Geranylgeranyl bacteriochlorophyllide b + Diphosphate (R11517, EC 2.5.1.133). Catalysed by chlorophyll/bacteriochlorophyll a synthase: CHLRE_06g294750v5.
Geranylgeranyl bacteriochlorophyllide b => Bacteriochlorophyll b. Geranylgeranyl bacteriochlorophyllide b + 3 NADPH + 3 H+ <=> Bacteriochlorophyll b + 3 NADP+ (R11518, EC 1.3.1.111). Catalysed by geranylgeranyl diphosphate/geranylgeranyl-bacteriochlorophyllide a reductase: CHLRE_01g050950v5.
Bacteriochlorophyllide a => Geranylgeranyl bacteriochlorophyllide a. Geranylgeranyl diphosphate + Bacteriochlorophyllide a <=> Geranylgeranyl bacteriochlorophyllide a + Diphosphate (R11514, EC 2.5.1.133). Catalysed by chlorophyll/bacteriochlorophyll a synthase: CHLRE_06g294750v5.
Geranylgeranyl bacteriochlorophyllide a => Bacteriochlorophyll a. Bacteriochlorophyll a + 3 NADP+ <=> Geranylgeranyl bacteriochlorophyllide a + 3 NADPH + 3 H+ (R11226, EC 1.3.1.111). Catalysed by geranylgeranyl diphosphate/geranylgeranyl-bacteriochlorophyllide a reductase: CHLRE_01g050950v5.
Chlorophyllide b => 7(1)-Hydroxychlorophyllide a. 7(1)-Hydroxychlorophyllide a + NADP+ <=> Chlorophyllide b + NADPH + H+ (R08915, EC 1.1.1.294). Catalysed by chlorophyll(ide) b reductase: CHLRE_12g517700v5, CHLRE_14g608800v5.
Chlorophyllide b => Chlorophyll b. Chlorophyllide b + Phytyl diphosphate <=> Chlorophyll b + Diphosphate (R09067, EC 2.5.1.62). Catalysed by chlorophyll/bacteriochlorophyll a synthase: CHLRE_06g294750v5.
Chlorophyll b => 7(1)-Hydroxychlorophyll a. 7(1)-Hydroxychlorophyll a + NAD+ <=> Chlorophyll b + NADH + H+ (R09069, EC 1.1.1.294). Catalysed by chlorophyll(ide) b reductase: CHLRE_12g517700v5, CHLRE_14g608800v5.
7(1)-Hydroxychlorophyll a => Chlorophyll a. 7(1)-Hydroxychlorophyll a + 2 Reduced ferredoxin + 2 H+ <=> Chlorophyll a + 2 Oxidized ferredoxin + H2O (R09071, EC 1.17.7.2). Catalysed by 7-hydroxymethyl chlorophyll a reductase: CHLRE_11g468700v5.
Chlorophyll b => 7(1)-Hydroxychlorophyll a. 7(1)-Hydroxychlorophyll a + NADP+ <=> Chlorophyll b + NADPH + H+ (R09070, EC 1.1.1.294). Catalysed by chlorophyll(ide) b reductase: CHLRE_12g517700v5, CHLRE_14g608800v5.
Protochlorophyllide => Chlorophyllide. Chlorophyllide + Oxidized ferredoxin + 2 ADP + 2 Orthophosphate <=> Protochlorophyllide + Reduced ferredoxin + 2 ATP + 2 H2O (R06282, EC 1.3.7.7). Catalysed by light-independent protochlorophyllide reductase subunit L: chlL (ChreCp009); light-independent protochlorophyllide reductase subunit N: chlN (ChreCp056); light-independent protochlorophyllide reductase subunit B: chlB (ChreCp003).
Divinylprotochlorophyllide => Divinyl chlorophyllide a. Divinyl chlorophyllide a + NADP+ <=> Divinylprotochlorophyllide + NADPH + H+ (R06286, EC 1.3.1.33). Catalysed by protochlorophyllide reductase: CHLRE_01g015350v5.
Divinyl chlorophyllide a => Chlorophyllide. Divinyl chlorophyllide a + NADPH + H+ <=> Chlorophyllide + NADP+ (R06272, EC 1.3.1.75). Catalysed by divinyl chlorophyllide a 8-vinyl-reductase: CHLRE_01g042800v5.
Divinylprotochlorophyllide => Protochlorophyllide. Divinylprotochlorophyllide + NADPH + H+ <=> Protochlorophyllide + NADP+ (R06896, EC 1.3.1.75). Catalysed by divinyl chlorophyllide a 8-vinyl-reductase: CHLRE_01g042800v5.
Fe2+ => Fe3+. Oxygen + 4 Fe2+ + 4 H+ <=> 4 Fe3+ + 2 H2O (R00078, EC 1.16.3.1). Catalysed by ferritin heavy chain: CHLRE_09g387800v5, CHLRE_13g574500v5; hephaestin: CHLRE_09g393150v5, CHLRE_12g531200v5; frataxin: CHLRE_12g538350v5.
Bilirubin => Bilirubin beta-diglucuronide. 2 UDP-glucuronate + Bilirubin <=> 2 UDP + Bilirubin beta-diglucuronide (R02389, EC 2.4.1.17). Catalysed by glucuronosyltransferase: CHLRE_07g322884v5.
Heme => Cytochrome c. Cytochrome c <=> Apocytochrome c + Heme (R02480, EC 4.4.1.17). Catalysed by cytochrome c heme-lyase: CHLRE_12g525700v5, CHLRE_12g526030v5, CHLRE_12g526326v5, CHLRE_16g690050v5.
Heme => Heme O. Heme + H2O + trans,trans-Farnesyl diphosphate <=> Heme O + Diphosphate (R07411, EC 2.5.1.141). Catalysed by heme o synthase: CHLRE_12g516350v5.
Heme O => Heme A. Heme O + H2O + 2 Acceptor <=> Heme A + 2 Reduced acceptor (R07412, EC 1.17.99.9). Catalysed by heme a synthase: CHLRE_02g082700v5.
Heme => Biliverdin + Fe2+. Heme + 6 Reduced ferredoxin + 3 Oxygen + 6 H+ <=> Biliverdin + Fe2+ + CO + 6 Oxidized ferredoxin + 3 H2O (R11579, EC 1.14.15.20). Catalysed by heme oxygenase (biliverdin-producing, ferredoxin): CHLRE_10g423500v5, CHLRE_11g467753v5.
Cob(I)alamin => Cobamide coenzyme. ATP + Cob(I)alamin <=> Triphosphate + Cobamide coenzyme (R01492, EC 2.5.1.17). Catalysed by cob(I)alamin adenosyltransferase: CHLRE_01g005850v5.
Cobinamide => Adenosyl cobinamide. ATP + Cobinamide <=> Triphosphate + Adenosyl cobinamide (R07268, EC 2.5.1.17). Catalysed by cob(I)alamin adenosyltransferase: CHLRE_01g005850v5.

This pathway is Porphyrin metabolism - Chlamydomonas reinhardtii.
KEGG pathway cre00860
Class: Metabolism > Metabolism of cofactors and vitamins

Porphyrins are a group of chemical compounds with the backbone ring structure consisting of four linked pyrrole units. Metal complexes of porphyrins, as well as those of corrinoids with the one-carbon shorter ring structure, play important biological roles. They include iron-containing heme, magnesium-containing chlorophyll, nickel-containing coenzyme F430 and cobalt-containing cobamide (such as vitamin B12 coenzyme) as shown in this map.

## Modules complete in this genome
Heme biosynthesis, plants and bacteria, glutamate => heme (M00121)
